UMP biosynthesis via de novo pathway in Haloferax profundi

Class: Pyrimidine metabolism. Proteins placed by automatic annotation (unreviewed entries).

Sub-pathway: (S)-dihydroorotate from bicarbonate
Step 1 of 3: carbamoyl-phosphate synthase (glutamine-hydrolyzing) (EC 6.3.5.5); glutaminase (EC 3.5.1.2). Genes: carA (AUR66_12620, A0A0W1SNY4)
  hydrogencarbonate + L-glutamine + 2 ATP + H2O = carbamoyl phosphate + L-glutamate + 2 ADP + phosphate + 2 H(+) [RHEA:18633]
  L-glutamine + H2O = L-glutamate + NH4(+) [RHEA:15889]
Step 2 of 3: aspartate carbamoyltransferase (EC 2.1.3.2). Genes: pyrB (AUR66_05175, A0A0W1R3W3)
  carbamoyl phosphate + L-aspartate = N-carbamoyl-L-aspartate + phosphate + H(+) [RHEA:20013]
Step 3 of 3: dihydroorotase (EC 3.5.2.3). Genes: pyrC (AUR66_06975, A0A0W1SVW5)
  (S)-dihydroorotate + H2O = N-carbamoyl-L-aspartate + H(+) [RHEA:24296]

Sub-pathway: orotate from (S)-dihydroorotate (quinone route)
Step 1 of 1: dihydroorotate dehydrogenase (quinone) (EC 1.3.5.2). Genes: pyrD (AUR66_18040, A0A0W1S170)
  (S)-dihydroorotate + a quinone = orotate + a quinol [RHEA:30187]

Sub-pathway: UMP from orotate
Step 1 of 2: orotate phosphoribosyltransferase (EC 2.4.2.10). Genes: pyrE (AUR66_09705, A0A0W1STQ6)
  orotidine 5'-phosphate + diphosphate = orotate + 5-phospho-alpha-D-ribose 1-diphosphate [RHEA:10380]
Step 2 of 2: orotidine-5'-phosphate decarboxylase (EC 4.1.1.23). Genes: pyrF (AUR66_13000, A0A0W1SPT3)
  orotidine 5'-phosphate + H(+) = UMP + CO2 [RHEA:11596]
